A KEGG organism pathway
Organism: Sorex fumeus (smoky shrew) (Eukaryotes > Animals > Mammals > Eulipotyphla)
Projected from a reference pathway through KEGG orthologs, so not all of it need apply to this organism.

## Genes
* FUT8 (130041592): (RefSeq) alpha-(1,6)-fucosyltransferase isoform X1 [K00717; EC 2.4.1.68]
* B3GNT2 (130031929): (RefSeq) N-acetyllactosaminide beta-1,3-N-acetylglucosaminyltransferase 2 [K00741; EC 2.4.1.149]
* ST3GAL1 (130021402): (RefSeq) CMP-N-acetylneuraminate-beta-galactosamide- alpha-2,3-sialyltransferase 1 isoform X1 [K00780; EC 2.4.3.2, 2.4.3.4]
* ST3GAL3 (130039045): (RefSeq) CMP-N-acetylneuraminate-beta-1,4-galactoside alpha-2,3-sialyltransferase isoform X1 [K00781; EC 2.4.3.6]
* CHST1 (130039036): (RefSeq) carbohydrate sulfotransferase 1 [K01022; EC 2.8.2.21]
* ST3GAL2 (130043567): (RefSeq) CMP-N-acetylneuraminate-beta-galactosamide- alpha-2,3-sialyltransferase 2 [K03368; EC 2.4.3.2, 2.4.3.4]
* CHST2 (130023608): carbohydrate 6-sulfotransferase 2 [K04745; EC 2.8.2.-]
* CHST4 (130043722): carbohydrate 6-sulfotransferase 4 [K04746; EC 2.8.2.-]
* B4GALT1 (130026393): (RefSeq) beta-1,4-galactosyltransferase 1 [K07966; EC 2.4.1.22, 2.4.1.90, 2.4.1.38, 2.4.1.-]
* B4GALT2 (130039105): (RefSeq) beta-1,4-galactosyltransferase 2 [K07967; EC 2.4.1.22, 2.4.1.90, 2.4.1.38, 2.4.1.-]
* B4GALT3 (130045072): (RefSeq) beta-1,4-galactosyltransferase 3 [K07968; EC 2.4.1.90, 2.4.1.38, 2.4.1.-]
* B4GALT4 (130018579): (RefSeq) beta-1,4-galactosyltransferase 4 [K07969; EC 2.4.1.90, 2.4.1.275, 2.4.1.-]
* B3GNT7 (130030479): beta-1,3-N-acetylglucosaminyltransferase 7 [K09664; EC 2.4.1.-]
* CHST6 (130044106): carbohydrate 6-sulfotransferase 6 [K09671; EC 2.8.2.-]

This pathway is Glycosaminoglycan biosynthesis - keratan sulfate - Sorex fumeus (smoky shrew).
KEGG pathway sfum00533
Class: Metabolism > Glycan biosynthesis and metabolism
